# Glycerophospholipid metabolism - Acetobacter vaccinii
KEGG pathway acek00564
Organism: Acetobacter vaccinii (Prokaryotes > Bacteria > Alphaproteobacteria > Acetobacter)
Derived from the reference map by orthology, which does not show that the pathway is active here.
Only part of this genome's gene assignments is listed here.
Class: Metabolism > Lipid metabolism

Reactions:
* 1-Acyl-sn-glycerol 3-phosphate => Phosphatidate. Phosphatidate + CoA <=> 1-Acyl-sn-glycerol 3-phosphate + Acyl-CoA (R02241, EC 2.3.1.51). Catalysed by 1-acyl-sn-glycerol-3-phosphate acyltransferase: FLP30_01280.
* sn-Glycerol 3-phosphate => 1-Acyl-sn-glycerol 3-phosphate. Acyl phosphate + sn-Glycerol 3-phosphate <=> 1-Acyl-sn-glycerol 3-phosphate + Orthophosphate (R12241, EC 2.3.1.275). Catalysed by acyl phosphate:glycerol-3-phosphate acyltransferase: plsY (FLP30_01350).
* Ethanolamine <=> Acetaldehyde. Ethanolamine <=> Acetaldehyde + Ammonia (R00749, EC 4.3.1.7). Catalysed by ethanolamine utilization protein EutA: FLP30_04340.
* CDP-diacylglycerol => Phosphatidylglycerophosphate. CDP-diacylglycerol + sn-Glycerol 3-phosphate <=> CMP + Phosphatidylglycerophosphate (R01801, EC 2.7.8.5). Catalysed by CDP-diacylglycerol---glycerol-3-phosphate 3-phosphatidyltransferase: pgsA (FLP30_12395).
* Phosphatidylglycerol => Cardiolipin. 2 Phosphatidylglycerol <=> Cardiolipin + Glycerol (R07390, EC 2.7.8.-). Catalysed by cardiolipin synthase A/B: cls (FLP30_11875).
